Corynebacterium-Pseudopelargi (paromita98/RECONSTRUCTION-OF-GENOME-SCALE-METABOLIC-MODEL): L-tyrosine degradation V (Stickland reaction)
Organism: Corynebacterium pseudopelargi
12 reactions.

reaction | equation | compartment | EC | gene rule | PMID
rxn00483_c0: L-Tryptophan:2-oxoglutarate aminotransferase | 2-Oxoglutarate + L-Tryptophan ⇌ L-Glutamate + Indolepyruvate | cytosol | 2.6.1.1, 2.6.1.57, 2.6.1.27 | - | -
rxn01947_c0: 5-Hydroxy-L-tryptophan:2-oxoglutarate aminotransferase | 2-Oxoglutarate + 5-Hydroxy-L-tryptophan ⇌ L-Glutamate + 5-Hydroxyindolepyruvate | cytosol | 2.6.1.1, 2.6.1.57, 2.6.1.27 | - | -
rxn01447_c0: Indolelactate:NAD+ oxidoreductase | NAD + Indolelactate ⇌ H+ + NADH + Indolepyruvate | cytosol | 1.1.1.110, 1.1.1.222 | - | -
rxn00997_c0: Phenyllactate:NAD+ oxidoreductase | NAD + PLCT ⇌ H+ + NADH + Phenylpyruvate | cytosol | 1.1.1.110, 1.1.1.222 | - | -
rxn00998_c0: Phenyllactate:NADP+ oxidoreductase | NADP + PLCT ⇌ H+ + NADPH + Phenylpyruvate | cytosol | 1.1.1.110, 1.1.1.222 | - | -
rxn02392_c0: 4-hydroxyphenyllactate:NAD+ oxidoreductase | NAD + HPL ⇌ H+ + NADH + p-hydroxyphenylpyruvate | cytosol | 1.1.1.110, 1.1.1.222 | - | -
rxn02393_c0: (R)-3-(4-hydroxyphenyl)lactate:NAD+ 2-oxidoreductase | NAD + (R)-3-(4-Hydroxyphenyl)lactate ⇌ H+ + NADH + p-hydroxyphenylpyruvate | cytosol | 1.1.1.110, 1.1.1.222 | - | -
rxn02394_c0: 4-Hydroxyphenyllactate:NADP+ oxidoreductase | NADP + HPL ⇌ H+ + NADPH + p-hydroxyphenylpyruvate | cytosol | 1.1.1.110, 1.1.1.222 | - | -
rxn02395_c0: (R)-3-(4-hydroxyphenyl)lactate:NADP+ 2-oxidoreductase | NADP + (R)-3-(4-Hydroxyphenyl)lactate ⇌ H+ + NADPH + p-hydroxyphenylpyruvate | cytosol | 1.1.1.110, 1.1.1.222 | - | -
rxn07603_c0: (E)-cinnamoyl-CoA:(R)-phenyllactate CoA-transferase | H+ + PLCT + Cinnamoyl-CoA → (E)-Cinnamate + (R)-Phenyllactyl-CoA | cytosol | 2.8.3.17 | - | -
rxn43343_c0: 3-(aryl)acryloyl-CoA:(R)-3-(aryl)lactate CoA-transferase | Indolelactate + (E)-3-(indol-3-yl)acryloyl-CoA ⇌ (R)-3-(indol-3-yl)lactoyl-CoA + (2E)-3-(1H-indol-3-yl)prop-2-enoate | cytosol | 2.8.3.17 | - | -
rxn46948_c0: 3-(aryl)acryloyl-CoA:(R)-3-(aryl)lactate CoA-transferase | (R)-3-(4-Hydroxyphenyl)lactate + 4-Coumaroyl-CoA ⇌ 4-Coumarate + (2R)-2-hydroxy-3-(4-hydroxyphenyl)propanoyl-CoA | cytosol | 2.8.3.17 | - | -